Organism: Fusarium albosuccineum. Proteins placed by automatic annotation (unreviewed entries).

Sub-pathway: D-ribose 5-phosphate from beta-D-ribopyranose
Step 2 of 2: ribokinase (EC 2.7.1.15). Genes: FALBO_13976 (A0A8H4KXU1), FALBO_361 (A0A8H4PEK5)
  D-ribose + ATP = D-ribose 5-phosphate + ADP + H(+) [RHEA:13697]

Pathway: D-ribose degradation (carbohydrate metabolism) in Fusarium albosuccineum.
